L-threonine biosynthesis in Exophiala spinifera

Class: Amino-acid biosynthesis. Proteins placed by automatic annotation (unreviewed entries).

Sub-pathway: L-threonine from L-aspartate
Step 2 of 5: aspartate-semialdehyde dehydrogenase (EC 1.2.1.11). Genes: PV08_01727 (A0A0D2A8P5)
  L-aspartate 4-semialdehyde + phosphate + NADP(+) = 4-phospho-L-aspartate + NADPH + H(+) [RHEA:24284]
Step 3 of 5: homoserine dehydrogenase (EC 1.1.1.3). Genes: PV08_09789 (A0A0D1ZI22)
  L-homoserine + NADP(+) = L-aspartate 4-semialdehyde + NADPH + H(+) [RHEA:15761]
Step 4 of 5: homoserine kinase (EC 2.7.1.39). Genes: PV08_04499 (A0A0D1ZX93)
  L-homoserine + ATP = O-phospho-L-homoserine + ADP + H(+) [RHEA:13985]

Not placed at a step:
Other members. Genes: PV08_02048 (A0A0D2BR40)
